Reactions with no subsystem in Proteus vulgaris CICC
Subsystem of AGORA2 Proteus vulgaris CICC, a genome-scale metabolic model of Proteus vulgaris CICC, version 2.01. It holds 1 reaction.

reaction | equation | compartment | EC | gene rule | PMID
bio1 | 0.0030965 10-Formyltetrahydrofolate + 0.0030965 2-Demethylmenaquinone 8 + 0.0030965 5-Methyltetrahydrofolate + 0.0030965 acyl carrier protein + 0.025011 Peptidoglycan polymer (n subunits) + 0.0030965 Adenosylcobalamin + 0.42793 L-alanine + 0.0030965 S-Adenosyl-L-methionine + 0.2467 L-arginine + 0.20083 L-asparagine + 0.20083 L-aspartate + 40.1102 ATP + 0.0030965 calcium(2+) + 0.0030965 Chloride + 0.010648 cardiolipin (tetraoctadecanoyl, n-C18:0) + 0.010648 cardiolipin (14-methyl-hexadecanoyl, anteiso-C17) + 0.010648 cardiolipin (15-methyl-hexadecanoyl, iso-C17) + 0.0030965 CoA + 0.0030965 Co2+ + 0.025011 core oligosaccharide lipid A + 0.084104 CTP + 0.0030965 Cu2+ + 0.076147 L-cysteine + 0.019873 dATP + 0.012173 dCTP + 0.012173 dGTP + DNA replication + 0.02504 dTDP-L-rhamnose + 0.019873 dTTP + 0.0030965 FAD + 0.0030965 Fe2+ + 0.0030965 Fe3+ + 0.21909 L-glutamine + 0.21909 L-glutamate + 0.50987 Glycine + 0.0030965 Reduced glutathione + 0.13541 GTP + 35.5403 H2O + 0.079264 L-histidine + 0.2418 L-isoleucine + 0.0030965 potassium + 0.02504 KDO(2)-lipid IV(A) with laurate + 0.37539 L-leucine + 0.28544 L-lysine + 0.1278 L-methionine + 0.0030965 magnesium + 0.0030965 Mn2+ + 0.0030965 Menaquinone 8 + 0.0030965 NAD+ + 0.0030965 NADP+ + 0.010648 phosphatidylethanolamine (dioctadecanoyl, n-C18:0) + 0.010648 Phosphatidylethanolamine (14-methyl-hexadecanoyl, anteiso-C17) + 0.010648 Phosphatidylethanolamine (15-methyl-hexadecanoyl, iso-C17) + 0.010648 Phosphatidylglycerol (dioctadecanoyl, n-C18:0) + 0.010648 Phosphatidylglycerol (14-methyl-hexadecanoyl, anteiso-C17) + 0.010648 Phosphatidylglycerol (15-methyl-hexadecanoyl, iso-C17) + 0.15452 L-phenylalanine + 0.0030965 Protoheme + 0.18435 L-proline + Protein biosynthesis + 0.0030965 Putrescine + 0.0030965 Pyridoxal 5-phosphate + 0.0030965 Ubiquinone-8 + 0.0030965 Riboflavin + RNA transcription + 0.17946 L-serine + 0.0030965 Siroheme + 0.0030965 sulfate + 0.0030965 Spermidine + 0.0030965 5,6,7,8-Tetrahydrofolate + 0.0030965 Thiamine diphosphate + 0.21107 L-threonine + 0.047202 L-tryptophan + 0.12068 L-tyrosine + 0.025011 Undecaprenyl diphosphate + 0.090832 UTP + 0.35223 L-valine + 0.0030965 Zinc → 0.025011 Peptidoglycan polymer (n-1 subunits) + 40 ADP + 0.0030965 apoprotein + Produced biomass + 0.0030965 Cobinamide + 0.0030965 5,6-Dimethylbenzimidazole + 40 H+ + 39.9969 phosphate + 0.48461 Diphosphate | cytoplasm | - | - | -